Lipid metabolism > lipid degradation > phospholipase activities
Magnolia biondii, MapMan bin assignment (PLAZA 5.0)

Identifier: 5.7.2
Parent bin: Lipid metabolism > lipid degradation
Child terms with annotated genes: Lipid metabolism > lipid degradation > phospholipase activities > phospholipase A1 activities (17); Lipid metabolism > lipid degradation > phospholipase activities > phospholipase A2 activities (14); Lipid metabolism > lipid degradation > phospholipase activities > phospholipase C activities (2); Lipid metabolism > lipid degradation > phospholipase activities > phospholipase D activities (10)

Lipid metabolism > lipid degradation > phospholipase activities > phospholipase A1 activities (17):
- MBI01_g09937_MAGBIO
- MBI02_g15125_MAGBIO
- MBI04_g06855_MAGBIO
- MBI04_g22919_MAGBIO
- MBI04_g22920_MAGBIO
- MBI07_g27258_MAGBIO
- MBI08_g26889_MAGBIO
- MBI08_g47583_MAGBIO
- MBI11_g42130_MAGBIO
- MBI11_g42132_MAGBIO
- MBI12_g22132_MAGBIO
- MBI12_g24117_MAGBIO
- MBI17_g15408_MAGBIO
- MBI17_g43992_MAGBIO
- MBI18_g28457_MAGBIO
- MBI19_g25266_MAGBIO
- MBI19_g37399_MAGBIO

Lipid metabolism > lipid degradation > phospholipase activities > phospholipase A2 activities (14):
- MBI02_g28339_MAGBIO
- MBI10_g18715_MAGBIO
- MBI02_g17345_MAGBIO
- MBI04_g06232_MAGBIO
- MBI02_g17340_MAGBIO
- MBI06_g20836_MAGBIO
- MBI02_g15888_MAGBIO
- MBI06_g27717_MAGBIO
- MBI12_g05371_MAGBIO
- MBI06_g20837_MAGBIO
- MBI06_g27710_MAGBIO
- MBI04_g37928_MAGBIO
- MBI06_g27722_MAGBIO
- MBI06_g27711_MAGBIO

Lipid metabolism > lipid degradation > phospholipase activities > phospholipase C activities (2):
- MBI05_g34495_MAGBIO
- MBI07_g11268_MAGBIO

Lipid metabolism > lipid degradation > phospholipase activities > phospholipase D activities (10):
MBI01_g15678_MAGBIO, MBI04_g24596_MAGBIO, MBI06_g20958_MAGBIO, MBI08_g05720_MAGBIO, MBI10_g31868_MAGBIO, MBI12_g36687_MAGBIO, MBI15_g18238_MAGBIO, MBI18_g25081_MAGBIO, MBI18_g25082_MAGBIO, MBI19_g08243_MAGBIO
